Reactions with no subsystem in Marinomonas mediterranea MMB 1
Subsystem of EMBL GEMs Marinomonas mediterranea MMB 1, a genome-scale metabolic model of Marinomonas mediterranea MMB 1. It holds 19 reactions and 13 genes.

reaction | equation | compartment | EC | gene rule | PMID
ALCD3: Alcohol dehydrogenase (propanol) | NAD+ + 1-Propanol <-> H+ + NADH + Propanal | cytosol | 1.1.1.202 | WP_013661498.1 | -
CMLDC: 4 carboxymuconolactone decarboxylase | 4-Carboxymuconolactone -> CO2 + H+ + 5-Oxo-4,5-dihydrofuran-2-acetate | cytosol | 4.1.1.44 | WP_013662057.1 | -
CYSS2 | O-Acetyl-L-serine + Thiosulfate -> Acetate + S-Sulfo-L-cysteine | cytosol | 2.5.1.47 | WP_013660300.1 | -
SCYSSL_1: SCYSSL | 2 Reduced glutathione + S-Sulfo-L-cysteine <-> L-Cysteine + Oxidized glutathione + H+ + Sulfite | cytosol | - | - | -
Growth: Biomass reaction | 0.000215957 10-Formyltetrahydrofolate + 0.497466 L-Alanine + 0.000215957 S-Adenosyl-L-methionine + 0.286451 L-Arginine + 0.233442 L-Asparagine + 0.233442 L-Aspartate + 52.4155 ATP + 0.00504062 Calcium + 0.00504062 Chloride + 0.000557809 CoA + 9.68419e-05 Co2+ + 0.129292 CTP + 0.000686609 Cu2+ + 0.0886878 L-Cysteine + 0.0253397 DATP + 0.0261638 DCTP + 0.0261638 DGTP + 0.0253397 DTTP + 0.000215957 FAD + 0.00650293 Fe2+ + 0.00756142 Fe3+ + 0.254849 L-Glutamine + 0.254849 L-Glutamate + 0.59329 Glycine + 0.208303 GTP + 47.0666 H2O + 0.0917461 L-Histidine + 0.281354 L-Isoleucine + 0.189029 Potassium + 0.436303 L-Leucine + 0.332324 L-Lysine + 0.148832 L-Methionine + 0.00840103 Magnesium + 0.000215957 5,10-Methylenetetrahydrofolate + 0.000669178 Mn2+ + 9.68419e-05 Menaquinol 8 + 0.00177318 NAD+ + 0.000432883 NADP+ + 0.179414 L-Phenylalanine + 0.214074 L-Proline + 0.000215957 Pyridoxal 5'-phosphate + 0.000215957 Riboflavin + 0.208977 L-Serine + 0.004201 Sulfate + 0.000215957 5,6,7,8-Tetrahydrofolate + 0.000215957 Thiamine diphosphate + 0.245675 L-Threonine + 0.0550478 L-Tryptophan + 0.133541 L-Tyrosine + 0.0968419 Undecaprenyl-diphospho-N-acetylmuramoyl-(N-acetylglucosamine)-L-ala-D-glu-meso-2,6-diaminopimeloyl-D-ala-D-ala + 0.139553 UTP + 0.409798 L-Valine + 0.000330231 Zinc -> 52.2462 ADP + 52.2462 H+ + 52.242 Phosphate + 0.749462 Diphosphate | cytosol | - | - | -
ECOAH5_2: 3 hydroxyacyl CoA dehydratase  3 hydroxydodecanoyl CoA | (S)-3-Hydroxydodecanoyl-CoA <-> H2O + Trans Dodec 2 enoyl CoA | cytosol | - | WP_013661738.1 or WP_013662029.1 | -
FLDO: NAD(P)H-flavin oxidoreductase | Reduced FMN + NADP+ -> FMN + H+ + NADPH | cytosol | 1.5.1.39 | WP_013661506.1 | -
GRXR: Glutaredoxin reductase | Glutaredoxin (oxidized) + 2 Reduced glutathione -> Glutaredoxin (reduced) + Oxidized glutathione | cytosol | 1.8.4.2 | WP_013659516.1 or WP_013662115.1 or WP_013662663.1 | -
HOPNTAL3 | 4-Hydroxy-2-oxopentanoate -> Acetaldehyde + Pyruvate | cytosol | 4.1.3.39 | - | -
KARA1i: Acetohydroxy acid isomeroreductase | (S)-2-Acetolactate + H+ + NADPH -> (R)-2,3-Dihydroxy-3-methylbutanoate + NADP+ | cytosol | 1.1.1.86 | WP_013661534.1 | -
KAT2: 3-ketoacyl-CoA thiolase | 3-Oxohexanoyl-CoA + CoA -> Acetyl-CoA + Butanoyl-CoA | cytosol | 2.3.1.9 | WP_013662023.1 | -
HMGCOASi: Hydroxymethylglutaryl CoA synthase (ir) | Acetoacetyl-CoA + Acetyl-CoA + H2O -> CoA + H+ + Hydroxymethylglutaryl CoA | cytosol | 2.3.3.10 | - | -
KAT3: 3-ketoacyl-CoA thiolase | 3-Oxooctanoyl-CoA + CoA -> Acetyl-CoA + Hexanoyl-CoA (n-C6:0CoA) | cytosol | 2.3.1.9 | WP_013662023.1 | -
KAT4: 3-ketoacyl-CoA thiolase | 3-Oxodecanoyl-CoA + CoA -> Acetyl-CoA + Octanoyl-CoA (n-C8:0CoA) | cytosol | 2.3.1.9 | WP_013662023.1 | -
KAT5: 3-ketoacyl-CoA thiolase | 3-Oxododecanoyl-CoA + CoA -> Acetyl-CoA + Decanoyl-CoA (n-C10:0CoA) | cytosol | 2.3.1.9 | WP_013662023.1 | -
KAT6: 3-ketoacyl-CoA thiolase | 3-Oxotetradecanoyl-CoA + CoA -> Acetyl-CoA + Dodecanoyl-CoA (n-C12:0CoA) | cytosol | 2.3.1.9 | WP_013662023.1 | -
KAT7: 3-ketoacyl-CoA thiolase | 3-Oxohexadecanoyl-CoA + CoA -> Acetyl-CoA + Tetradecanoyl-CoA (n-C14:0CoA) | cytosol | 2.3.1.9 | WP_013662023.1 | -
PGM_1: Phosphoglycerate mutase | 3-Phospho-D-glycerate <-> D-Glycerate 2-phosphate | cytosol | 5.4.2.12 | WP_013660789.1 | -
SDPTAi: Succinyldiaminopimelate transaminase | L-Glutamate + N-Succinyl-2-L-amino-6-oxoheptanedioate -> 2-Oxoglutarate + N-Succinyl-LL-2,6-diaminoheptanedioate | cytosol | 2.6.1.17 | WP_013662504.1 | -

Genes: WP_013661498.1, WP_013662057.1, WP_013660300.1, WP_013661738.1, WP_013662029.1, WP_013661506.1, WP_013659516.1, WP_013662115.1, WP_013662663.1, WP_013661534.1, WP_013662023.1, WP_013660789.1, WP_013662504.1